Lipid metabolism > galactolipid and sulfolipid biosynthesis > UDP-sulfoquinovose synthase (SQD1)
Glycine max, MapMan bin assignment (MapMan store resource 533)

Identifier: 5.3.6
Parent bin: Lipid metabolism > galactolipid and sulfolipid biosynthesis

Genes assigned to this bin (2):
- LOC100805019 (UDP-sulfoquinovose synthase, chloroplastic)
- LOC100816616 (UDP-sulfoquinovose synthase, chloroplastic)
